Nucleotide excision repair - Candidatus Mycobacterium methanotrophicum
KEGG pathway mmeh03420
Organism: Candidatus Mycobacterium methanotrophicum (Prokaryotes > Bacteria > Actinomycetota > Mycobacterium)
Derived from the reference map by orthology, which does not show that the pathway is active here.
Only part of this genome's gene assignments is listed here.
Class: Genetic Information Processing > Replication and repair

[Genes]
ligA (M5I08_05260): DNA ligase (NAD+) [K01972; EC 6.5.1.2]
polA (M5I08_09780): DNA polymerase I [K02335; EC 2.7.7.7]
uvrA (M5I08_09915): excinuclease ABC subunit A [K03701]
uvrB (M5I08_09825): excinuclease ABC subunit B [K03702]
uvrC (M5I08_12425): excinuclease ABC subunit C [K03703]
mfd (M5I08_07965): transcription-repair coupling factor (superfamily II helicase) [K03723; EC 5.6.2.4]
